2742142.6 (emmamglass/ProbioticsAndWomensHealth): Taurine and hypotaurine metabolism
Organism: Staphylococcus singaporensis
3 reactions and 4 genes.
The model file names no subsystems; reactions are grouped by the subsystem or pathway that their identifiers have in BiGG, VMH, KEGG or MetaCyc, so a group may be only a fragment of its pathway.
Identifiers like suh:SAMSHR1132_05320 are KEGG genes, often of other species, which seem to stand in for this genome's matching genes.

1. Acetyl-Coa:Phosphate Acetyltransferase, EC 2.3.1.8
   Acetyl-CoA + Phosphate <-> Acetylphosphate + CoA  (cytosol)
   Genes: suh:SAMSHR1132_05320 or orh:Ornrh_2294

2. Acetate Kinase (Ec:2.7.2.1), EC 2.7.2.15
   ATP + Acetate <-> ADP + Acetylphosphate  (cytosol)
   Genes: suh:SAMSHR1132_15610

3. (5-L-Glutamyl)-Peptide:Taurine 5-Glutamyltransferase, EC 2.3.2.2
   Taurine + (5-L-Glutamyl)-peptide <-> 5-Glutamyl-taurine + Peptide  (cytosol)
   Genes: suz:MS7_0195